A KEGG organism pathway
Organism: Glaesserella sp. 15-184 (Prokaryotes > Bacteria > other Gammaproteobacteria > Glaesserella)
The steps and any description are KEGG's general ones. This genome's genes are matched to them by orthology.
Only part of this genome's gene assignments is listed here.

Reaction sequence 1
1) D-Glucose 1-phosphate => dTDP-glucose. dTTP + D-Glucose 1-phosphate <=> Diphosphate + dTDP-glucose (R02328, EC 2.7.7.24). Catalysed by glucose-1-phosphate thymidylyltransferase: rfbA (CJD39_11230).
2) dTDP-glucose => dTDP-4-oxo-6-deoxy-D-glucose. dTDP-glucose <=> dTDP-4-oxo-6-deoxy-D-glucose + H2O (R06513, EC 4.2.1.46). Catalysed by dTDP-glucose 4,6-dehydratase: CJD39_11225.
3) dTDP-4-oxo-6-deoxy-D-glucose <=> dTDP-4-dehydro-beta-L-rhamnose (R06514, EC 5.1.3.13). Catalysed by dTDP-4-dehydrorhamnose 3,5-epimerase: rfbC (CJD39_11245).
4) dTDP-4-dehydro-beta-L-rhamnose => dTDP-L-rhamnose. dTDP-L-rhamnose + NADP+ <=> dTDP-4-dehydro-beta-L-rhamnose + NADPH + H+ (R02777, EC 1.1.1.133). Catalysed by dTDP-4-dehydrorhamnose reductase: rfbD (CJD39_11235).

Further reactions
* 1D-myo-Inositol 3-phosphate => myo-Inositol. 1D-myo-Inositol 3-phosphate + H2O <=> myo-Inositol + Orthophosphate (R01187, EC 3.1.3.25). Catalysed by myo-inositol-1(or 4)-monophosphatase: CJD39_04860.

Name of this pathway: Streptomycin biosynthesis - Glaesserella sp. 15-184
KEGG pathway gle00521
Class: Metabolism > Biosynthesis of other secondary metabolites

Streptomycin is an aminocyclitol-aminoglycoside antibiotic produced by Streptomyces griseus. Streptomycin consists of aminocyclitol (streptidine), 6-deoxyhexose (streptose), and N-methyl-L-glucosamine moieties, which are formed by independent biosynthetic pathways. All of the moieties are derived from D-glucose. The streptidine moiety is synthesized via myo-inositol, which is then oxidized at C-1 and transaminated to give scyllo-inosamine. After phosphorylation, the compound is transamidinated by arginine. The same procedure is repeated at the C-3 position. The streptose moiety is made from D-glucose via a dTDP-glucose pathway. The exact biosynthetic route for the N-methyl-L-glucosamine moiety is unknown, though the biosynthetic gene cluster have been proposed.

Modules complete in this genome
* dTDP-L-Rha biosynthesis, Glc-1P => dTDP-L-Rha (M00793)
